L-serine biosynthesis in Granulibacter bethesdensis CGDNIH1

Class: Amino-acid biosynthesis. Proteins placed by automatic annotation (unreviewed entries).

Sub-pathway: L-serine from 3-phospho-D-glycerate
Step 2 of 3: phosphoserine transaminase (EC 2.6.1.52). Genes: GbCGDNIH1_0840 (Q0BTW4)
  O-phospho-L-serine + 2-oxoglutarate = 3-phosphooxypyruvate + L-glutamate [RHEA:14329]
Step 3 of 3: phosphoserine phosphatase (EC 3.1.3.3). Genes: GbCGDNIH1_1483 (Q0BS21)
  O-phospho-L-serine + H2O = L-serine + phosphate [RHEA:21208]
  O-phospho-D-serine + H2O = D-serine + phosphate [RHEA:24873]
